Organism: Mus musculus

Inferred computationally, by protein orthology, from the curated human pathway; names of forms and residue numbers follow that pathway's proteins.

Steps (the source gives no order; links and order are inferred where one step's product is used by another):

Step 1: Vanin hydrolyses pantetheine to PanK, 2AET
Equation: Pantetheine => PanK + 2AET
Compartment: extracellular region
Catalyst: VNN1 [plasma membrane], pantetheine hydrolase activity (EC 3.5.1.92)
Where:
  PanK = (R)-pantothenate
  2AET = cysteaminium
Evidence (PubMed): 25478849, 10567687, 11491533, 32234503, 8934567, 22155241
Follows, from another pathway: PANK1/3 phosphorylate PanK
Next: step 2

Step 2: SLC5A6 cotransports extracellular PanK and 2Na+ to cytosol
Equation: 2 Na+ [extracellular region] + PanK [extracellular region] => 2 Na+ [cytosol] + PanK [cytosol]
Catalyst: SLC5A6:PDZD11 [plasma membrane], sodium-dependent multivitamin transmembrane transporter activity
Where:
  SLC5A6:PDZD11 = complex of PDZD11, SLC5A6
Evidence (PubMed): 10334869, 10329687, 21183659, 9516450
Leads on, in another pathway, to: PANK2 phosphorylates PanK; PANK1/3 phosphorylate PanK

Step 3: CoA(out) <=> CoA(in)
Equation: CoA-SH [cytosol] => CoA [mitochondrial matrix]
Catalyst: Slc25a16 [mitochondrial inner membrane], coenzyme A transmembrane transporter activity
Where:
  CoA-SH = coenzyme A(4-)
  CoA = coenzyme A(4-)
Evidence (PubMed): 32234503, 17242360, 11158296
Follows, from another pathway: COASY phosphorylates DP-CoA

Step 4: PANK4 hydrolyzes PPANT to pantetheine
Equation: H2O + PPANT => Pantetheine + Pi
Compartment: cytosol
Catalyst: PANK4, phosphatase activity (EC 3.1.3)
Where:
  PPANT = D-pantetheine 4'-phosphate(2-)
Evidence (PubMed): 27322068, 32234503
Follows, from another pathway: 3xPPCDC:3FMN decarboxylates PPC

Step 5: Phosphopantetheine conjugation of the ACP domain of FAS
Equation: FASN + CoA-SH => PAP + phospho-FASN (Fasn)
Compartment: cytosol
Catalyst: Aasdhppt, holo-[acyl-carrier-protein] synthase activity (EC 2.7.8.7)
Where:
  PAP = adenosine 3',5'-bismonophosphate(4-)
  phospho-FASN (Fasn): with O-phosphopantetheine-L-serine at 2156
Evidence (PubMed): 12815048, 11286508
Follows, from another pathway: COASY phosphorylates DP-CoA

Step 6: ADP(in) + CoA(out) => ADP(out) + CoA(in)
Equation: ADP [mitochondrial matrix] + CoA-SH [cytosol] => CoA [mitochondrial matrix] + ADP [cytosol]
Catalyst: Slc25a42 [mitochondrial inner membrane], coenzyme A transmembrane transporter activity
Evidence (PubMed): 19429682, 36983025
Follows, from another pathway: COASY phosphorylates DP-CoA

Genes (sub-pathways included) (15): Aasdhppt, Coasy, Dcakd, Fasn, Pank1, Pank2, Pank3, Pank4, Pdzd11, Ppcdc, Ppcs, Slc25a16, Slc25a42, Slc5a6, Vnn1

Pathway: Vitamin B5 (pantothenate) metabolism
Reactome R-MMU-199220; GO: pantothenate metabolic process (GO:0015939)

Part of: Metabolism of water-soluble vitamins and cofactors
Child pathways:
- Coenzyme A biosynthesis

Evidence (PubMed): 12815048, 2981478